Caffeine metabolism - Aedes albopictus (Asian tiger mosquito)
KEGG pathway aalb00232
Organism: Aedes albopictus (Asian tiger mosquito) (Eukaryotes > Animals > Insects > Diptera)
Genes are placed on KEGG's reference pathway by orthology. The organism may not use every step.
Class: Metabolism > Biosynthesis of other secondary metabolites

[Reactions]
  1-Methylxanthine => 1-Methyluric acid. 1-Methylxanthine + H2O + Oxygen <=> 1-Methyluric acid + Hydrogen peroxide (R07942, EC 1.17.3.2). Catalysed by xanthine dehydrogenase/oxidase: ry (109398275), 109403004, 109403005, 109403053, 109403074, 109408659, 109408662, 109408663, 109408675, 109408692, 109408694, 109408695, 109413809, 109421851, 109421858, 109429794, 115268902.
  1,3,7-Trimethyluric acid => 3,6,8-Trimethylallantoin. 1,3,7-Trimethyluric acid + Oxygen + 2 H2O <=> 3,6,8-Trimethylallantoin + CO2 + Hydrogen peroxide (R07981, EC 1.7.3.3). Catalysed by urate oxidase: Uro (109421342), 109432570.
  1,7-Dimethylxanthine => 1,7-Dimethyluric acid. 1,7-Dimethylxanthine + Oxygen + H2O <=> 1,7-Dimethyluric acid + Hydrogen peroxide (R07977, EC 1.17.3.2). Catalysed by xanthine dehydrogenase/oxidase: ry, 109403004, 109403005, 109403053, 109403074, 109408659, 109408662, 109408663, 109408675, 109408692, 109408694, 109408695, 109413809, 109421851, 109421858, 109429794, 115268902.
  Theobromine => 3,7-Dimethyluric acid. Theobromine + H2O + Oxygen <=> 3,7-Dimethyluric acid + Hydrogen peroxide (R07978, EC 1.17.3.2). Catalysed by xanthine dehydrogenase/oxidase: ry, 109403004, 109403005, 109403053, 109403074, 109408659, 109408662, 109408663, 109408675, 109408692, 109408694, 109408695, 109413809, 109421851, 109421858, 109429794, 115268902.
  7-Methylxanthine => 7-Methyluric acid. 7-Methylxanthine + Oxygen + H2O <=> 7-Methyluric acid + Hydrogen peroxide (R07979, EC 1.17.3.2). Catalysed by xanthine dehydrogenase/oxidase: ry, 109403004, 109403005, 109403053, 109403074, 109408659, 109408662, 109408663, 109408675, 109408692, 109408694, 109408695, 109413809, 109421851, 109421858, 109429794, 115268902.

[Compounds on the reference map, across all species]
Glyoxylate; Xanthine; Xanthosine; Theophylline; Theobromine; Caffeine; 1,7-Dimethylxanthine; 7-Methylxanthosine; 7-Methylxanthine; 7-Methyluric acid; 1,7-Dimethyluric acid; 3-Methylxanthine; 1-Methylxanthine; 1-Methyluric acid; 3,7-Dimethyluric acid; 1,3,7-Trimethyluric acid; 3,6,8-Trimethylallantoin; N-Methylurea; N,N'-Dimethylurea; 5-Acetylamino-6-formylamino-3-methyluracil; 5-Acetylamino-6-amino-3-methyluracil; 1,3,7-Trimethyl-5-hydroxyisourate

[Related pathways]
  Purine metabolism; Glyoxylate and dicarboxylate metabolism
